Organism: Xylanibacter rarus. Proteins placed by automatic annotation (unreviewed entries).

Sub-pathway: IMP from hypoxanthine
Step 1 of 1: hypoxanthine phosphoribosyltransferase (EC 2.4.2.8). Genes: ACU52_01735 (A0A8E1URR7)
  GMP + diphosphate = guanine + 5-phospho-alpha-D-ribose 1-diphosphate [RHEA:25424]
  IMP + diphosphate = hypoxanthine + 5-phospho-alpha-D-ribose 1-diphosphate [RHEA:17973]

Pathway: IMP biosynthesis via salvage pathway (purine metabolism) in Xylanibacter rarus.
